Organism: Micromonospora citrea. Proteins placed by automatic annotation (unreviewed entries).

Sub-pathway: AMP from IMP
Step 1 of 2: adenylosuccinate synthase (EC 6.3.4.4). Genes: purA (GA0070606_3071, A0A1C6UYV3), purA (GA0070606_3059, A0A1C6UZC1)
  IMP + L-aspartate + GTP = N(6)-(1,2-dicarboxyethyl)-AMP + GDP + phosphate + 2 H(+) [RHEA:15753]
Step 2 of 2: adenylosuccinate lyase (EC 4.3.2.2). Genes: GA0070606_3050 (A0A1C6UYS3)
  N(6)-(1,2-dicarboxyethyl)-AMP = fumarate + AMP [RHEA:16853]
  (2S)-2-[5-amino-1-(5-phospho-beta-D-ribosyl)imidazole-4-carboxamido]succinate = 5-amino-1-(5-phospho-beta-D-ribosyl)imidazole-4-carboxamide + fumarate [RHEA:23920]

Pathway: AMP biosynthesis via de novo pathway (purine metabolism) in Micromonospora citrea.
